# Secondary metabolism > phenolics > flavonoid biosynthesis > anthocyanidins > anthocyanidin synthase

Organism: Carpinus fangiana
Source: MapMan bin assignment (PLAZA 5.0)

Genes assigned to this bin (1):
- Cfa012068

Identifier: 9.2.2.10.2
Parent bin: Secondary metabolism > phenolics > flavonoid biosynthesis > anthocyanidins
